Oxidative phosphorylation in Bordetella genomosp. 11

Class: Energy metabolism. Proteins placed by automatic annotation (unreviewed entries).

Member: cytochrome-c oxidase (EC 7.1.1.9). Genes: CAL28_08485 (A0A261UC94), CAL28_15250 (A0A261UFM9), CAL28_15835 (A0A261UG11), CAL28_00955 (A0A261UXQ0)
  4 Fe(II)-[cytochrome c] + O2 + 8 H(+)(in) = 4 Fe(III)-[cytochrome c] + 2 H2O + 4 H(+)(out) [RHEA:11436]
Other members. Genes: CAL28_15265 (A0A261UH54)
